L-proline biosynthesis in Vibrio maritimus

Class: Amino-acid biosynthesis. Proteins placed by automatic annotation (unreviewed entries).

Sub-pathway: L-glutamate 5-semialdehyde from L-glutamate
Step 1 of 2: glutamate 5-kinase (EC 2.7.2.11). Genes: proB (JCM19235_3967, A0A090S4I9), proB (JCM19240_6526, A0A090T2Z8)
  L-glutamate + ATP = L-glutamyl 5-phosphate + ADP [RHEA:14877]
Step 2 of 2: glutamate-5-semialdehyde dehydrogenase (EC 1.2.1.41). Genes: proA (JCM19235_3968, A0A090SSY0), JCM19240_6528 (A0A090SZK6)
  L-glutamate 5-semialdehyde + phosphate + NADP(+) = L-glutamyl 5-phosphate + NADPH + H(+) [RHEA:19541]

Sub-pathway: L-proline from L-glutamate 5-semialdehyde
Step 1 of 1: pyrroline-5-carboxylate reductase (EC 1.5.1.2). Genes: proC (JCM19235_4762, A0A090S0L3), proC (JCM19240_1706, A0A090TZH1)
  L-proline + NADP(+) = (S)-1-pyrroline-5-carboxylate + NADPH + 2 H(+) [RHEA:14109]
  L-proline + NAD(+) = (S)-1-pyrroline-5-carboxylate + NADH + 2 H(+) [RHEA:14105]
